Organism: Schrenkiella parvula
Source: MapMan bin assignment (PLAZA 5.0)

Factor (3):
Sp2g03350, Sp6g37710, Sp6g22670

Factor (1):
Sp1g03980

Factor (3):
Sp1g37240, Sp2g03350, Sp3g18040

MapMan bin: Chromatin organisation > nucleosome remodeling > other chromatin remodeling activities > Rad5/16-like group
Identifier: 12.4.8.3
Parent bin: Chromatin organisation > nucleosome remodeling > other chromatin remodeling activities
Child terms with annotated genes: Chromatin organisation > nucleosome remodeling > other chromatin remodeling activities > Rad5/16-like group > chromatin remodeling factor (Rad5) (3); Chromatin organisation > nucleosome remodeling > other chromatin remodeling activities > Rad5/16-like group > chromatin remodeling factor (Rad5-like) (1); Chromatin organisation > nucleosome remodeling > other chromatin remodeling activities > Rad5/16-like group > chromatin remodeling factor (Ris1) (3)
